A KEGG organism pathway
Organism: Calliphora vicina (urban bluebottle blowfly) (Eukaryotes > Animals > Insects > Diptera)
The steps and any description are KEGG's general ones. This genome's genes are matched to them by orthology.
Only part of this genome's gene assignments is listed here.

## Genes
  135959994: arsenite/tail-anchored protein-transporting ATPase [K01551; EC 7.3.2.7, 7.3.-.-]
  Srp14 (135964016): signal recognition particle subunit SRP14 [K03104]
  Srp19 (135953839): signal recognition particle subunit SRP19 [K03105]
  Srp54k (135956054): signal recognition particle subunit SRP54 [K03106; EC 3.6.5.4]
  Srp68 (135953221): signal recognition particle subunit SRP68 [K03107]
  Srp72 (135961789): signal recognition particle subunit SRP72 [K03108]
  Srp9 (135953395): signal recognition particle subunit SRP9 [K03109]
  OXA1L (135954041): YidC/Oxa1 family membrane protein insertase [K03217]
  135957880: protein transport protein SEC61 subunit gamma and related proteins [K07342]
  Hsc70-3 (135958283): endoplasmic reticulum chaperone BiP [K09490; EC 5.6.1.10]
  Sec63 (135953398): translocation protein SEC63 [K09540]
  135957359: mitochondrial inner membrane protease subunit 1 [K09647; EC 3.4.21.-]
  135960135: mitochondrial inner membrane protease subunit 2 [K09648; EC 3.4.21.-]
  SrpRbeta (135953571): signal recognition particle receptor subunit beta [K12272]
  Trp1 (135952246): translocation protein SEC62 [K12275]
  Spase12 (135964320): signal peptidase complex subunit 1 [K12946; EC 3.4.-.-]
  Spase25 (135957571): signal peptidase complex subunit 2 [K12947; EC 3.4.-.-]
  Spase22-23 (135955021): signal peptidase complex subunit 3 [K12948; EC 3.4.-.-]
  twr (135963766): signal peptidase I [K13280; EC 3.4.21.89]
  SrpRalpha (135957642): signal recognition particle receptor subunit alpha [K13431]
  Sgt (135950975): small glutamine-rich tetratricopeptide repeat-containing protein alpha [K16365]
  135963947: Golgi to ER traffic protein 4 [K23387]
  135963606: ubiquitin-like protein 4 [K23388]
  135955959: large proline-rich protein BAG6 [K23390]
  135960957: SRP-independent targeting protein 2 [K27164]

Name of this pathway: Protein export - Calliphora vicina (urban bluebottle blowfly)
KEGG pathway cvj03060
Class: Genetic Information Processing > Folding, sorting and degradation
